AGORA2 Bacteroides sp 1 1 6, a genome-scale metabolic model of Bacteroides sp 1 1 6: subsystems with one or two reactions

Aminobenzoate degradation
- 4-nitrophenyl phosphate(2-) + H2O → H+ + phosphate + 4-Hydroxynitrobenzene, p-Nitrophenol in the cytosol. 4-Nitrophenyl phosphate phosphohydrolase (EC 3.1.3.1, 3.1.3.2, 3.1.3.41), encoded by 469586.3.peg.2041 or 469586.3.peg.3506.

Phosphonate and phosphinate metabolism
- (2-Aminoethyl)phosphonate + Pyruvate → L-alanine + Phosphonoacetaldehyde in the cytosol. 2 aminoethylphosphonate pyruvate transaminase (EC 2.6.1.37), encoded by 469586.3.peg.4169.

Glutathione metabolism
- L-cysteinylglycine + H2O → L-cysteine + Glycine in the cytosol. Alanyl Aminopeptidase (Cys-Gly) (EC 3.4.11.1, 3.4.11.2, 3.4.11.23, 3.4.13.-, 3.4.13.18), encoded by 469586.3.peg.1702 or 469586.3.peg.2370 or 469586.3.peg.4791 or 469586.3.peg.897.

Beta-alanine metabolism
- L-aspartate + H+ → beta-alanine + CO2 in the cytosol. Aspartate 1-Decarboxylase (EC 4.1.1.11, 4.1.1.15), encoded by 469586.3.2097.peg.

Benzoate degradation
- 2-Carboxy-2,5-dihydro-5-oxofuran-2-acetate + H+ → 5-Oxo-4,5-dihydrofuran-2-acetate + CO2 in the cytosol. 4-carboxymuconolactone decarboxylase (EC 4.1.1.44), encoded by 469586.3.peg.4431 and 469586.3.peg.4432.

Cholesterol metabolism
- Dimethylallyl diphosphate + Isopentenyl diphosphate → Geranyl diphosphate + Diphosphate in the cytosol. Dimethylallyltranstransferase (EC 2.5.1.1), encoded by 469586.3.peg.1833 or 469586.3.peg.3294.
- Geranyl diphosphate + Isopentenyl diphosphate → Farnesyl diphosphate + Diphosphate in the cytosol. Geranyltranstransferase (EC 2.5.1.10), encoded by 469586.3.peg.1833 or 469586.3.peg.3294.

Nucleotide sugar metabolism
- dTTP + D-Glucose 1-phosphate + H+ → dTDP-glucose(2-) + Diphosphate in the cytosol. Glucose-1-Phosphate Thymidylyltransferase (EC 2.7.7.24), encoded by 469586.3.peg.141 or 469586.3.peg.3248 or 469586.3.peg.5016.
- dTDP-glucose(2-) → dTDP-4-dehydro-6-deoxy-alpha-D-glucose(2-) + H2O in the cytosol. DTDPglucose 4, 6-Dehydratase (EC 4.2.1.46), encoded by 469586.3.peg.1414 or 469586.3.peg.144 or 469586.3.peg.3247.

tRNA Charging
- ATP + L-glutamate + tRNA (Glu) → AMP + L-Glutamyl-tRNA(Glu) + Diphosphate in the cytosol. Glutamyl-tRNA synthetase (EC 6.1.1.17), encoded by 469586.3.peg.1658.

Tetrahydrobiopterin metabolism
- GTP + H2O → 7,8-dihydroneopterin 3-triphosphate(4-) + Formate + H+ in the cytosol. GTP Cyclohydrolase I (EC 3.5.4.16), encoded by 469586.3.2493_1.peg.

Miscellaneous
- CO2 + H2O ⇌ H+ + Bicarbonate in the cytosol. Carboxylic Acid Dissociation (EC 4.2.1.1), encoded by 469586.3.peg.4137.

Squalene and cholesterol synthesis
- Isopentenyl diphosphate ⇌ Dimethylallyl diphosphate in the cytosol. Isopentenyl-Diphosphate D-Isomerase (EC 5.3.3.2), encoded by 469586.3.peg.2452.

Oxidative phosphorylation
- H2O + Diphosphate → H+ + 2 phosphate in the cytosol. Inorganic Diphosphatase (EC 3.6.1.1), no gene assigned.
- H2O + triphosphate(5-) → H+ + phosphate + Diphosphate in the cytosol. Inorganic Triphosphatase (EC 3.6.1.25), no gene assigned.

Others
- NADP+ + Protein dithiol ⇌ H+ + NADPH + Protein disulfide in the cytosol. NADPH protein-disulfide oxidoreductase, encoded by 469586.3.peg.19.
- H2O + Peptide-L-methionine + Oxidized thioredoxin ⇌ Peptide-L-methionine (R)-S-oxide + Reduced thioredoxin in the cytosol. Peptide-methionine thioredoxin-disulfide S-oxidoreductase, encoded by 469586.3.peg.4646.

Lipoate metabolism
- ATP + Lipoate ⇌ lipoyl-AMP(1-) + Diphosphate in the cytosol. RE1944 (EC 2.3.1.65), encoded by 469586.3.peg.807.